A KEGG organism pathway
Organism: Streptomyces bingchenggensis (Prokaryotes > Bacteria > Actinomycetota > Streptomyces)
Projected from a reference pathway through KEGG orthologs, so not all of it need apply to this organism.

## Reactions
L-Glutamate => L-Glutamyl 5-phosphate. ATP + L-Glutamate <=> ADP + L-Glutamyl 5-phosphate (R00239, EC 2.7.2.11). Catalysed by glutamate 5-kinase: SBI_07129.
L-Glutamyl 5-phosphate => L-Glutamate 5-semialdehyde. L-Glutamate 5-semialdehyde + Orthophosphate + NADP+ <=> L-Glutamyl 5-phosphate + NADPH + H+ (R03313, EC 1.2.1.41). Catalysed by glutamate-5-semialdehyde dehydrogenase: proA (SBI_07131).
OA-6129 C => Deacetylepithienamycin F. OA-6129 C + H2O <=> Deacetylepithienamycin F + Pantothenate (R10752, EC 3.5.1.-). Catalysed by putative pantetheine hydrolase: SBI_06476.
C23073 => 8-Dehydroxythienamycin. C23073 + H2O <=> 8-Dehydroxythienamycin + Pantothenate (R13547). Catalysed by putative pantetheine hydrolase: SBI_06476.

This pathway is Carbapenem biosynthesis - Streptomyces bingchenggensis.
KEGG pathway sbh00332
Class: Metabolism > Biosynthesis of other secondary metabolites

Carbapenems are broad-spectrum beta-lactam antibiotics, which are often considered as the antibiotics of last resort. A naturally occurring carbapenem, thienamycin, was first discovered in Streptomyces cattleya. This diagram shows how a simple carbapenem, carbapenem-3-carboxylate, is synthesized from malonyl-CoA and pyrroline-5-carboxylate. For structurally complex carbapenems, such as thienamycin, olivanic acid, epi-thienamycin and carbapenems of the OA-6129 group, uncertainty remains about the mechanism and timing for the inversion of the C-5 carbapenam bridgehead, the desaturation of the C-2/C-3 bond and the attachment of the C-2 and C-6 side chains.
